GMP biosynthesis in Kaistella treverensis

Class: Purine metabolism. Proteins placed by automatic annotation (unreviewed entries).

Sub-pathway: GMP from XMP (L-Gln route)
Step 1 of 1: GMP synthase (glutamine-hydrolyzing) (EC 6.3.5.2). Genes: guaA (SAMN05421638_0894, A0A1I3KNC9)
  XMP + L-glutamine + ATP + H2O = GMP + L-glutamate + AMP + diphosphate + 2 H(+) [RHEA:11680]
